Pathway: Nucleotide excision repair - Dactylosporangium aurantiacum
KEGG pathway daur03420
Organism: Dactylosporangium aurantiacum (Prokaryotes > Bacteria > Actinomycetota > Dactylosporangium)
Genes are placed on KEGG's reference pathway by orthology. The organism may not use every step.
Class: Genetic Information Processing > Replication and repair

Nucleotide excision repair (NER) is a mechanism to recognize and repair bulky DNA damage caused by compounds, environmental carcinogens, and exposure to UV-light. In humans hereditary defects in the NER pathway are linked to at least three diseases: xeroderma pigmentosum (XP), Cockayne syndrome (CS), and trichothiodystrophy (TTD). The repair of damaged DNA involves at least 30 polypeptides within two different sub-pathways of NER known as transcription-coupled repair (TCR-NER) and global genome repair (GGR-NER). TCR refers to the expedited repair of lesions located in the actively transcribed strand of genes by RNA polymerase II (RNAP II). In GGR-NER the first step of damage recognition involves XPC-hHR23B complex together with XPE complex (in prokaryotes, uvrAB complex). The following steps of GGR-NER and TCR-NER are similar.

Genes
  mfd (Daura_47565): transcription-repair coupling factor [K03723; EC 5.6.2.4]
  uvrB (Daura_41270): excinuclease ABC subunit UvrB [K03702]
  Daura_04980: ATP-dependent helicase [K03657; EC 5.6.2.4]
  Daura_05025: ATP-dependent DNA helicase UvrD2 [K03657; EC 5.6.2.4]
  pcrA (Daura_47650): DNA helicase PcrA [K03657; EC 5.6.2.4]
  polA (Daura_41285): DNA polymerase I [K02335; EC 2.7.7.7]
  ligA (Daura_07180): NAD-dependent DNA ligase LigA [K01972; EC 6.5.1.2]
  ligA (Daura_34305): NAD-dependent DNA ligase LigA [K01972; EC 6.5.1.2]
  Daura_49215: DEAD/DEAH box helicase [K10843; EC 5.6.2.4]
